Glycerophospholipid metabolism in Brevundimonas diminuta 470 4
Subsystem of AGORA2 Brevundimonas diminuta 470 4, a genome-scale metabolic model of Brevundimonas diminuta 470 4, version 2.01. It holds 129 reactions and 15 genes.

1. 14-methyl-hexa-decanoyl-ACP[acyl-carrier-protein] transferase (AIHPDCOATA), EC 2.3.1.180
   14-methyl-hexa-decanoyl-ACP + CoA <-> acyl carrier protein + fa12coa,Anteiso-C17:0 CoA Anteisoheptadecanoyl-CoA  (cytosol)
   Genes: g.29103.CDS.1675

2. 2-methylbutanoyl-CoA[acyl-carrier-protein] transferase (2MBCOATA), EC 2.3.1.180
   2-methylbutanoyl-CoA(4-) + acyl carrier protein <-> 2-methylbutanoyl-ACP,2-methylbutyryl-ACP + CoA  (cytosol)
   Genes: g.29103.CDS.1675

3. 12-methyl-tetra-decanoyl-ACP[acyl-carrier-protein] transferase (AIPDCOATA), EC 2.3.1.180
   12-methyl-tetra-decanoyl-ACP + CoA <-> acyl carrier protein + fa4coa,Anteiso-C15:0 CoA Anteisopentadecanoyl-CoA  (cytosol)
   Genes: g.29103.CDS.1675

4. 2-methylpropionyl-CoA[acyl-carrier-protein] transferase (IBCOATA), EC 2.3.1.180
   acyl carrier protein + isobutyryl-CoA(4-) <-> 2-methylpropionyl-ACP,isobutyryl-ACP + CoA  (cytosol)
   Genes: g.29103.CDS.1675

5. 14-methyl-pentadecanoyl-ACP[acyl-carrier-protein] transferase (IHDCOATA), EC 2.3.1.180
   14-methyl-pentadecanoyl-ACP + CoA <-> acyl carrier protein + fa6coa,Iso-C16:0 CoA Isohexadecanoyl-CoA  (cytosol)
   Genes: g.29103.CDS.1675

6. 15-methyl-hexa-decanoyl-ACP[acyl-carrier-protein] transferase (IHPDCOATA), EC 2.3.1.180
   15-methyl-hexa-decanoyl-ACP + CoA <-> acyl carrier protein + fa11coa, Iso-C17:0 CoA Isoheptadecanoyl-CoA  (cytosol)
   Genes: g.29103.CDS.1675

7. 13-methyl-tetra-decanoyl-ACP[acyl-carrier-protein] transferase (IPDCOATA), EC 2.3.1.180
   13-methyl-tetra-decanoyl-ACP + CoA <-> acyl carrier protein + fa3coa,Iso-C15:0 CoA Isopentadecanoyl-CoA  (cytosol)
   Genes: g.29103.CDS.1675

8. 12-methyl-tridecanoyl-ACP[acyl-carrier-protein] transferase (ITDCOATA), EC 2.3.1.180
   12-methyl-tridecanoyl-ACP + CoA <-> acyl carrier protein + fa1coa,Iso-C14:0 CoA Isotetradecanoyl-CoA  (cytosol)
   Genes: g.29103.CDS.1675

9. 3-methylbutanoyl-CoA[acyl-carrier-protein] transferase (IVCOATA), EC 2.3.1.180
   acyl carrier protein + Isovaleryl-CoA <-> 3-methylbutanoyl-ACP,isovaleryl-ACP + CoA  (cytosol)
   Genes: g.29103.CDS.1675

10. hexadecanoyl-ACP[acyl-carrier-protein] transferase (PMTCOATA), EC 2.3.1.180
   CoA + Palmitoyl-ACP (n-C16:0ACP) <-> acyl carrier protein + Palmitoyl-CoA (n-C16:0CoA)  (cytosol)
   Genes: g.29103.CDS.1675

11. stearyl-ACP[acyl-carrier-protein] transferase (STCOATA), EC 2.3.1.180
   CoA + Octadecanoyl-ACP (n-C18:0ACP) <-> acyl carrier protein + Stearoyl-CoA (n-C18:0CoA)  (cytosol)
   Genes: g.29103.CDS.1675

12. tetradecanoyl-ACP[acyl-carrier-protein] transferase (TDCOATA), EC 2.3.1.180
   CoA + Myristoyl-ACP (n-C14:0ACP) <-> acyl carrier protein + Tetradecanoyl-CoA (n-C14:0CoA)  (cytosol)
   Genes: g.29103.CDS.1675

13. myristoyl-1-acylglycerol-3-phosphate O-acyltransferase (ACOAAGPAT140), EC 2.3.1.51
   1-tetradecanoyl-sn-glycerol 3-phosphate + Tetradecanoyl-CoA (n-C14:0CoA) -> CoA + 1,2-ditetradecanoyl-sn-glycerol 3-phosphate  (cytosol)
   Genes: g.29103.CDS.1844

14. CDP-diacylglycerol synthetase (n-C14:0) (DASYN140), EC 2.7.7.41
   CTP + H+ + 1,2-ditetradecanoyl-sn-glycerol 3-phosphate -> CDP-1,2-ditetradecanoylglycerol + Diphosphate  (cytosol)
   Genes: g.29103.CDS.1504

15. Phosphatidylglycerol synthase (n-C14:0) (PGSA140), EC 2.7.8.5
   CDP-1,2-ditetradecanoylglycerol + Glycerol 3-phosphate -> CMP + H+ + Phosphatidylglycerophosphate (ditetradecanoyl, n-C14:0)  (cytosol)
   Genes: g.29103.CDS.1861

16. stearoyl-1-acylglycerol-3-phosphate O-acyltransferase (ACOAAGPAT180), EC 2.3.1.51
   1-octadecanoyl-sn-glycerol 3-phosphate + Stearoyl-CoA (n-C18:0CoA) -> CoA + 1,2-dioctadecanoyl-sn-glycerol 3-phosphate  (cytosol)
   Genes: g.29103.CDS.1844

17. CDP-diacylglycerol synthetase (n-C18:0) (DASYN180), EC 2.7.7.41
   CTP + H+ + 1,2-dioctadecanoyl-sn-glycerol 3-phosphate -> CDP-1,2-dioctadecanoylglycerol + Diphosphate  (cytosol)
   Genes: g.29103.CDS.1504

18. Phosphatidylglycerol synthase (n-C18:0) (PGSA180), EC 2.7.8.5
   CDP-1,2-dioctadecanoylglycerol + Glycerol 3-phosphate -> CMP + H+ + Phosphatidylglycerophosphate (dioctadecanoyl, n-C18:0)  (cytosol)
   Genes: g.29103.CDS.1861

19. phosphatidylglycerol phosphate phosphatase (n-C18:0) (PGPP180), EC 3.1.3.27
   H2O + Phosphatidylglycerophosphate (dioctadecanoyl, n-C18:0) -> Phosphatidylglycerol (dioctadecanoyl, n-C18:0) + phosphate  (cytosol)

20. stearoyl-cardiolipin synthase (CLPNS180), EC 2.7.8.-
   2 Phosphatidylglycerol (dioctadecanoyl, n-C18:0) <-> cardiolipin (tetraoctadecanoyl, n-C18:0) + Glycerol  (cytosol)

21. anteisoheptadecanoyl-cardiolipin synthase (CLPNSAI17), EC 2.7.8.-
   2 Phosphatidylglycerol (14-methyl-hexadecanoyl, anteiso-C17) <-> cardiolipin (14-methyl-hexadecanoyl, anteiso-C17) + Glycerol  (cytosol)

22. isoheptadecanoyl-cardiolipin synthase (CLPNSI17), EC 2.7.8.-
   2 Phosphatidylglycerol (15-methyl-hexadecanoyl, iso-C17) <-> cardiolipin (15-methyl-hexadecanoyl, iso-C17) + Glycerol  (cytosol)

23. Glycerol Kinase (GLYK), EC 2.7.1.30
   ATP + Glycerol -> ADP + Glycerol 3-phosphate + H+  (cytosol)
   Genes: g.29103.CDS.2275

24. glycerol-3-phosphate acyltransferase (C12:0) (G3PAT120), EC 2.3.1.15
   Dodecanoyl-ACP (n-C12:0ACP) + Glycerol 3-phosphate -> 1-acyl-sn-glycerol 3-phosphate(2-) + acyl carrier protein  (cytosol)
   Genes: g.29103.CDS.1114 and g.29103.CDS.3016

25. 1-tetradecanoyl-sn-glycerol 3-phosphate O-acyltransferase (n-C12:0) (AGPAT120), EC 2.3.1.51
   1-acyl-sn-glycerol 3-phosphate(2-) + Dodecanoyl-ACP (n-C12:0ACP) -> acyl carrier protein + 1,2-didodecanoyl-sn-glycerol 3-phosphate  (cytosol)
   Genes: g.29103.CDS.1844

26. CDP-diacylglycerol synthetase (n-C12:0) (DASYN120), EC 2.7.7.41
   CTP + H+ + 1,2-didodecanoyl-sn-glycerol 3-phosphate -> CDP-1,2-didodecanoylglycerol + Diphosphate  (cytosol)
   Genes: g.29103.CDS.1504

27. Phosphatidylglycerol synthase (n-C12:0) (PGSA120), EC 2.7.8.5
   CDP-1,2-didodecanoylglycerol + Glycerol 3-phosphate -> CMP + H+ + Phosphatidylglycerophosphate (didodecanoyl, n-C12:0)  (cytosol)
   Genes: g.29103.CDS.1861

28. Lysophospholipase L1 (2-acylglycerophosphotidate, n-C12:0) (LPLIPAL1A120), EC 3.1.1.5
   1-acyl-sn-glycerol 3-phosphate(2-) + H2O -> laurate + Glycerol 3-phosphate + H+  (cytosol)
   Genes: g.29103.CDS.665 or g.29103.CDS.2856

29. glycerol-3-phosphate acyltransferase (C14:0) (G3PAT140), EC 2.3.1.15
   Glycerol 3-phosphate + Myristoyl-ACP (n-C14:0ACP) -> 1-tetradecanoyl-sn-glycerol 3-phosphate + acyl carrier protein  (cytosol)
   Genes: g.29103.CDS.3016 and g.29103.CDS.1114

30. 1-tetradecanoyl-sn-glycerol 3-phosphate O-acyltransferase (n-C14:0) (AGPAT140), EC 2.3.1.51
   1-tetradecanoyl-sn-glycerol 3-phosphate + Myristoyl-ACP (n-C14:0ACP) -> acyl carrier protein + 1,2-ditetradecanoyl-sn-glycerol 3-phosphate  (cytosol)
   Genes: g.29103.CDS.1844

31. Lysophospholipase L1 (2-acylglycerophosphotidate, n-C14:0) (LPLIPAL1A140), EC 3.1.1.5
   1-tetradecanoyl-sn-glycerol 3-phosphate + H2O -> Glycerol 3-phosphate + H+ + tetradecanoate (n-C14:0)  (cytosol)
   Genes: g.29103.CDS.665 or g.29103.CDS.2856

32. glycerol-3-phosphate acyltransferase (C14:1) (G3PAT141), EC 2.3.1.15
   Glycerol 3-phosphate + cis-tetradec-7-enoyl-[acyl-carrier protein] (n-C14:1) -> 1-tetradec-7-enoyl-sn-glycerol 3-phosphate + acyl carrier protein  (cytosol)
   Genes: g.29103.CDS.1114 and g.29103.CDS.3016

33. 1-tetradec-7-enoyl-sn-glycerol 3-phosphate O-acyltransferase (n-C14:1) (AGPAT141), EC 2.3.1.51
   1-tetradec-7-enoyl-sn-glycerol 3-phosphate + cis-tetradec-7-enoyl-[acyl-carrier protein] (n-C14:1) -> acyl carrier protein + 1,2-ditetradec-7-enoyl-sn-glycerol 3-phosphate  (cytosol)
   Genes: g.29103.CDS.1844

34. CDP-diacylglycerol synthetase (n-C14:1) (DASYN141), EC 2.7.7.41
   CTP + H+ + 1,2-ditetradec-7-enoyl-sn-glycerol 3-phosphate -> CDP-1,2-ditetradec-7-enoylglycerol + Diphosphate  (cytosol)
   Genes: g.29103.CDS.1504

35. Phosphatidylglycerol synthase (n-C14:1) (PGSA141), EC 2.7.8.5
   CDP-1,2-ditetradec-7-enoylglycerol + Glycerol 3-phosphate -> CMP + H+ + Phosphatidylglycerophosphate (ditetradec-7-enoyl, n-C14:1)  (cytosol)
   Genes: g.29103.CDS.1861

36. Lysophospholipase L1 (2-acylglycerophosphotidate, n-C14:1) (LPLIPAL1A141), EC 3.1.1.5
   1-tetradec-7-enoyl-sn-glycerol 3-phosphate + H2O -> Glycerol 3-phosphate + H+ + tetradecenoate (n-C14:1)  (cytosol)
   Genes: g.29103.CDS.665 or g.29103.CDS.2856

37. glycerol-3-phosphate acyltransferase (C16:0) (G3PAT160), EC 2.3.1.15
   Glycerol 3-phosphate + Palmitoyl-ACP (n-C16:0ACP) -> 1-hexadecanoyl-sn-glycerol 3-phosphate + acyl carrier protein  (cytosol)
   Genes: g.29103.CDS.3016 and g.29103.CDS.1114

38. palmitoyl-1-acylglycerol-3-phosphate O-acyltransferase (ACOAAGPAT160), EC 2.3.1.51
   1-hexadecanoyl-sn-glycerol 3-phosphate + Palmitoyl-CoA (n-C16:0CoA) -> CoA + 1,2-dihexadecanoyl-sn-glycerol 3-phosphate  (cytosol)
   Genes: g.29103.CDS.1844

39. CDP-diacylglycerol synthetase (n-C16:0) (DASYN160), EC 2.7.7.41
   CTP + H+ + 1,2-dihexadecanoyl-sn-glycerol 3-phosphate -> CDP-1,2-dihexadecanoylglycerol + Diphosphate  (cytosol)
   Genes: g.29103.CDS.1504

40. Phosphatidylglycerol synthase (n-C16:0) (PGSA160), EC 2.7.8.5
   CDP-1,2-dihexadecanoylglycerol + Glycerol 3-phosphate -> CMP + H+ + Phosphatidylglycerophosphate (dihexadecanoyl, n-C16:0)  (cytosol)
   Genes: g.29103.CDS.1861

41. 1-hexadecanoyl-sn-glycerol 3-phosphate O-acyltransferase (n-C16:0) (AGPAT160), EC 2.3.1.51
   1-hexadecanoyl-sn-glycerol 3-phosphate + Palmitoyl-ACP (n-C16:0ACP) -> acyl carrier protein + 1,2-dihexadecanoyl-sn-glycerol 3-phosphate  (cytosol)
   Genes: g.29103.CDS.1844

42. Lysophospholipase L1 (2-acylglycerophosphotidate, n-C16:0) (LPLIPAL1A160), EC 3.1.1.5
   1-hexadecanoyl-sn-glycerol 3-phosphate + H2O -> Glycerol 3-phosphate + H+ + Hexadecanoate (n-C16:0)  (cytosol)
   Genes: g.29103.CDS.665 or g.29103.CDS.2856

43. glycerol-3-phosphate acyltransferase (C16:1) (G3PAT161), EC 2.3.1.15
   Glycerol 3-phosphate + cis-hexadec-9-enoyl-[acyl-carrier protein] (n-C16:1) -> 1-hexadec-9-enoyl-sn-glycerol 3-phosphate + acyl carrier protein  (cytosol)
   Genes: g.29103.CDS.1114 and g.29103.CDS.3016

44. 1-hexadec-7-enoyl-sn-glycerol 3-phosphate O-acyltransferase (n-C16:1) (AGPAT161), EC 2.3.1.51
   1-hexadec-9-enoyl-sn-glycerol 3-phosphate + cis-hexadec-9-enoyl-[acyl-carrier protein] (n-C16:1) -> acyl carrier protein + 1,2-dihexadec-9-enoyl-sn-glycerol 3-phosphate  (cytosol)
   Genes: g.29103.CDS.1844

45. CDP-diacylglycerol synthetase (n-C16:1) (DASYN161), EC 2.7.7.41
   CTP + H+ + 1,2-dihexadec-9-enoyl-sn-glycerol 3-phosphate -> CDP-1,2-dihexadec-9-enoylglycerol + Diphosphate  (cytosol)
   Genes: g.29103.CDS.1504

46. Phosphatidylglycerol synthase (n-C16:1) (PGSA161), EC 2.7.8.5
   CDP-1,2-dihexadec-9-enoylglycerol + Glycerol 3-phosphate -> CMP + H+ + Phosphatidylglycerophosphate (dihexadec-9-enoyl, n-C16:1)  (cytosol)
   Genes: g.29103.CDS.1861

47. Lysophospholipase L1 (2-acylglycerophosphotidate, n-C16:1) (LPLIPAL1A161), EC 3.1.1.5
   1-hexadec-9-enoyl-sn-glycerol 3-phosphate + H2O -> Glycerol 3-phosphate + H+ + Hexadecenoate (n-C16:1)  (cytosol)
   Genes: g.29103.CDS.665 or g.29103.CDS.2856

48. glycerol-3-phosphate acyltransferase (C18:0) (G3PAT180), EC 2.3.1.15
   Glycerol 3-phosphate + Octadecanoyl-ACP (n-C18:0ACP) -> 1-octadecanoyl-sn-glycerol 3-phosphate + acyl carrier protein  (cytosol)
   Genes: g.29103.CDS.3016 and g.29103.CDS.1114

49. 1-octadecanoyl-sn-glycerol 3-phosphate O-acyltransferase (n-C18:0) (AGPAT180), EC 2.3.1.51
   1-octadecanoyl-sn-glycerol 3-phosphate + Octadecanoyl-ACP (n-C18:0ACP) -> acyl carrier protein + 1,2-dioctadecanoyl-sn-glycerol 3-phosphate  (cytosol)
   Genes: g.29103.CDS.1844

50. Lysophospholipase L1 (2-acylglycerophosphotidate, n-C18:0) (LPLIPAL1A180), EC 3.1.1.5
   1-octadecanoyl-sn-glycerol 3-phosphate + H2O -> Glycerol 3-phosphate + H+ + octadecanoate (n-C18:0)  (cytosol)
   Genes: g.29103.CDS.665 or g.29103.CDS.2856

51. glycerol-3-phosphate acyltransferase (C18:1) (G3PAT181), EC 2.3.1.15
   Glycerol 3-phosphate + cis-octadec-11-enoyl-[acyl-carrier protein] (n-C18:1) -> 1-octadec-11-enoyl-sn-glycerol 3-phosphate + acyl carrier protein  (cytosol)
   Genes: g.29103.CDS.1114 and g.29103.CDS.3016

52. 1-octadec-7-enoyl-sn-glycerol 3-phosphate O-acyltransferase (n-C18:1) (AGPAT181), EC 2.3.1.51
   1-octadec-11-enoyl-sn-glycerol 3-phosphate + cis-octadec-11-enoyl-[acyl-carrier protein] (n-C18:1) -> acyl carrier protein + 1,2-dioctadec-11-enoyl-sn-glycerol 3-phosphate  (cytosol)
   Genes: g.29103.CDS.1844

53. CDP-diacylglycerol synthetase (n-C18:1) (DASYN181), EC 2.7.7.41
   CTP + H+ + 1,2-dioctadec-11-enoyl-sn-glycerol 3-phosphate -> CDP-1,2-dioctadec-11-enoylglycerol + Diphosphate  (cytosol)
   Genes: g.29103.CDS.1504

54. Phosphatidylglycerol synthase (n-C18:1) (PGSA181), EC 2.7.8.5
   CDP-1,2-dioctadec-11-enoylglycerol + Glycerol 3-phosphate -> CMP + H+ + Phosphatidylglycerophosphate (dioctadec-11-enoyl, n-C18:1)  (cytosol)
   Genes: g.29103.CDS.1861

55. Lysophospholipase L1 (2-acylglycerophosphotidate, n-C18:1) (LPLIPAL1A181), EC 3.1.1.5
   1-octadec-11-enoyl-sn-glycerol 3-phosphate + H2O -> Glycerol 3-phosphate + H+ + octadecenoate (n-C18:1)  (cytosol)
   Genes: g.29103.CDS.665 or g.29103.CDS.2856

56. anteisopentadecanoyl-glycerol-3-phosphate O-acyltransferase (G3PATAI15), EC 2.3.1.15
   fa4coa,Anteiso-C15:0 CoA Anteisopentadecanoyl-CoA + Glycerol 3-phosphate + H+ -> 1-anteisopentadecanoyl-sn-glycerol 3-phosphate (12-methyl-tetradecanoyl, anteiso-C15) + CoA  (cytosol)
   Genes: g.29103.CDS.3016 and g.29103.CDS.1114

57. anteisopentadecanoyl-1-acylglycerol-3-phosphate O-acyltransferase (ACOAAGPATAI15), EC 2.3.1.51
   1-anteisopentadecanoyl-sn-glycerol 3-phosphate (12-methyl-tetradecanoyl, anteiso-C15) + fa4coa,Anteiso-C15:0 CoA Anteisopentadecanoyl-CoA -> CoA + H+ + 1,2-dianteisopentadecanoyl-sn-glycerol 3-phosphate (12-methyl-tetradecanoyl, anteiso-C15)  (cytosol)
   Genes: g.29103.CDS.1844

58. anteisopentadecanoyl-phosphatidate cytidylyltransferase (DASYNAI15), EC 2.7.7.41
   CTP + H+ + 1,2-dianteisopentadecanoyl-sn-glycerol 3-phosphate (12-methyl-tetradecanoyl, anteiso-C15) -> CDP-1,2-dianteisopentadecanoylglycerol (12-methyl-tetradecanoyl, anteiso-C15) + Diphosphate  (cytosol)
   Genes: g.29103.CDS.1504

59. anteisopentadecanoyl-CDPdiacylglycerolsn-glycerol-3-phosphate 3-phosphatidyltransferase (PGSAAI15), EC 2.7.8.5
   CDP-1,2-dianteisopentadecanoylglycerol (12-methyl-tetradecanoyl, anteiso-C15) + Glycerol 3-phosphate -> CMP + H+ + Phosphatidylglycerophosphate (12-methyl-tetradecanoyl, anteiso-C15)  (cytosol)
   Genes: g.29103.CDS.1861

60. anteisoheptadecanoyl-glycerol-3-phosphate O-acyltransferase (G3PATAI17), EC 2.3.1.15
   fa12coa,Anteiso-C17:0 CoA Anteisoheptadecanoyl-CoA + Glycerol 3-phosphate -> 1-anteisoheptadecanoyl-sn-glycerol 3-phosphate (14-methyl-hexadecanoyl, anteiso-C17) + CoA  (cytosol)
   Genes: g.29103.CDS.1114 and g.29103.CDS.3016

61. anteisoheptadecanoyl-1-acylglycerol-3-phosphate O-acyltransferase (ACOAAGPATAI17), EC 2.3.1.51
   1-anteisoheptadecanoyl-sn-glycerol 3-phosphate (14-methyl-hexadecanoyl, anteiso-C17) + fa12coa,Anteiso-C17:0 CoA Anteisoheptadecanoyl-CoA -> CoA + 1,2-dianteisoheptadecanoyl-sn-glycerol 3-phosphate (14-methyl-hexadecanoyl, anteiso-C17)  (cytosol)
   Genes: g.29103.CDS.1844

62. anteisoheptadecanoyl-phosphatidate cytidylyltransferase (DASYNAI17), EC 2.7.7.41
   CTP + H+ + 1,2-dianteisoheptadecanoyl-sn-glycerol 3-phosphate (14-methyl-hexadecanoyl, anteiso-C17) -> CDP-1,2-dianteisoheptadecanoylglycerol (14-methyl-hexadecanoyl, anteiso-C17) + Diphosphate  (cytosol)
   Genes: g.29103.CDS.1504

63. anteisoheptadecanoyl-CDPdiacylglycerolsn-glycerol-3-phosphate 3-phosphatidyltransferase (PGSAAI17), EC 2.7.8.5
   CDP-1,2-dianteisoheptadecanoylglycerol (14-methyl-hexadecanoyl, anteiso-C17) + Glycerol 3-phosphate -> CMP + H+ + Phosphatidylglycerophosphate (14-methyl-hexadecanoyl, anteiso-C17)  (cytosol)
   Genes: g.29103.CDS.1861

64. anteisoheptadecanoyl-Phosphatidylglycerophosphate phosphohydrolase (PGPPAI17), EC 3.1.3.27
   H2O + Phosphatidylglycerophosphate (14-methyl-hexadecanoyl, anteiso-C17) -> Phosphatidylglycerol (14-methyl-hexadecanoyl, anteiso-C17) + phosphate  (cytosol)

65. anteisoheptadecanoyl-CDPdiacylglycerol-serine O-phosphatidyltransferase (PSSAAI17), EC 2.7.8.8
   CDP-1,2-dianteisoheptadecanoylglycerol (14-methyl-hexadecanoyl, anteiso-C17) + L-serine -> CMP + H+ + Phosphatidylserine (14-methyl-hexadecanoyl, anteiso-C17)  (cytosol)

66. anteisoheptadecanoyl-phosphatidylserine decarboxylase (PSDAI17), EC 4.1.1.65
   H+ + Phosphatidylserine (14-methyl-hexadecanoyl, anteiso-C17) -> CO2 + Phosphatidylethanolamine (14-methyl-hexadecanoyl, anteiso-C17)  (cytosol)

67. isotetradecanoyl-glycerol-3-phosphate O-acyltransferase (G3PATI14), EC 2.3.1.15
   Glycerol 3-phosphate + H+ + fa1coa,Iso-C14:0 CoA Isotetradecanoyl-CoA -> 1-isotetradecanoyl-sn-glycerol 3-phosphate (12-methyl-tridecanoyl, iso-C14) + CoA  (cytosol)
   Genes: g.29103.CDS.3016 and g.29103.CDS.1114

68. isotetradecanoyl-1-acylglycerol-3-phosphate O-acyltransferase (ACOAAGPATI14), EC 2.3.1.51
   1-isotetradecanoyl-sn-glycerol 3-phosphate (12-methyl-tridecanoyl, iso-C14) + fa1coa,Iso-C14:0 CoA Isotetradecanoyl-CoA -> CoA + H+ + 1,2-diisotetradecanoyl-sn-glycerol 3-phosphate (12-methyl-tridecanoyl, iso-C14)  (cytosol)
   Genes: g.29103.CDS.1844

69. isotetradecanoyl-phosphatidate cytidylyltransferase (DASYNI14), EC 2.7.7.41
   CTP + H+ + 1,2-diisotetradecanoyl-sn-glycerol 3-phosphate (12-methyl-tridecanoyl, iso-C14) -> CDP-1,2-diisotetradecanoylglycerol (12-methyl-tridecanoyl, iso-C14) + Diphosphate  (cytosol)
   Genes: g.29103.CDS.1504

70. isotetradecanoyl-CDPdiacylglycerolsn-glycerol-3-phosphate 3-phosphatidyltransferase (PGSAI14), EC 2.7.8.5
   CDP-1,2-diisotetradecanoylglycerol (12-methyl-tridecanoyl, iso-C14) + Glycerol 3-phosphate -> CMP + H+ + Phosphatidylglycerophosphate (12-methyltridecanoyl, iso-C14)  (cytosol)
   Genes: g.29103.CDS.1861

71. isopentadecanoyl-glycerol-3-phosphate O-acyltransferase (G3PATI15), EC 2.3.1.15
   Glycerol 3-phosphate + H+ + fa3coa,Iso-C15:0 CoA Isopentadecanoyl-CoA -> 1-isopentadecanoyl-sn-glycerol 3-phosphate (13-methyl-tetradecanoyl, iso-C15) + CoA  (cytosol)
   Genes: g.29103.CDS.3016 and g.29103.CDS.1114

72. isopentadecanoyl-1-acylglycerol-3-phosphate O-acyltransferase (ACOAAGPATI15), EC 2.3.1.51
   1-isopentadecanoyl-sn-glycerol 3-phosphate (13-methyl-tetradecanoyl, iso-C15) + fa3coa,Iso-C15:0 CoA Isopentadecanoyl-CoA -> CoA + H+ + 1,2-diisopentadecanoyl-sn-glycerol 3-phosphate (13-methyl-tetradecanoyl, iso-C15)  (cytosol)
   Genes: g.29103.CDS.1844

73. isopentadecanoyl-phosphatidate cytidylyltransferase (DASYNI15), EC 2.7.7.41
   CTP + H+ + 1,2-diisopentadecanoyl-sn-glycerol 3-phosphate (13-methyl-tetradecanoyl, iso-C15) -> CDP-1,2-diisopentadecanoylglycerol (13-methyl-tetradecanoyl, iso-C15) + Diphosphate  (cytosol)
   Genes: g.29103.CDS.1504

74. isopentadecanoyl-CDPdiacylglycerolsn-glycerol-3-phosphate 3-phosphatidyltransferase (PGSAI15), EC 2.7.8.5
   CDP-1,2-diisopentadecanoylglycerol (13-methyl-tetradecanoyl, iso-C15) + Glycerol 3-phosphate -> CMP + H+ + Phosphatidylglycerophosphate (13-methyltetradecanoyl, iso-C15)  (cytosol)
   Genes: g.29103.CDS.1861

75. isohexadecanoyl-glycerol-3-phosphate O-acyltransferase (G3PATI16), EC 2.3.1.15
   Glycerol 3-phosphate + H+ + fa6coa,Iso-C16:0 CoA Isohexadecanoyl-CoA -> 1-isohexadecanoyl-sn-glycerol 3-phosphate (14-methyl-pentadecanoyl, iso-C16) + CoA  (cytosol)
   Genes: g.29103.CDS.1114 and g.29103.CDS.3016

76. isohexadecanoyl-1-acylglycerol-3-phosphate O-acyltransferase (ACOAAGPATI16), EC 2.3.1.51
   1-isohexadecanoyl-sn-glycerol 3-phosphate (14-methyl-pentadecanoyl, iso-C16) + fa6coa,Iso-C16:0 CoA Isohexadecanoyl-CoA -> CoA + H+ + 1,2-diisohexadecanoyl-sn-glycerol 3-phosphate (14-methyl-pentadecanoyl, iso-C16)  (cytosol)
   Genes: g.29103.CDS.1844

77. isohexadecanoyl-phosphatidate cytidylyltransferase (DASYNI16), EC 2.7.7.41
   CTP + H+ + 1,2-diisohexadecanoyl-sn-glycerol 3-phosphate (14-methyl-pentadecanoyl, iso-C16) -> CDP-1,2-diisohexadecanoylglycerol (14-methyl-pentadecanoyl, iso-C16) + Diphosphate  (cytosol)
   Genes: g.29103.CDS.1504

78. isohexadecanoyl-CDPdiacylglycerolsn-glycerol-3-phosphate 3-phosphatidyltransferase (PGSAI16), EC 2.7.8.5
   CDP-1,2-diisohexadecanoylglycerol (14-methyl-pentadecanoyl, iso-C16) + Glycerol 3-phosphate -> CMP + H+ + Phosphatidylglycerophosphate (14-methylpentadecanoyl, iso-C16)  (cytosol)
   Genes: g.29103.CDS.1861

79. isoheptadecanoyl-glycerol-3-phosphate O-acyltransferase (G3PATI17), EC 2.3.1.15
   Glycerol 3-phosphate + fa11coa, Iso-C17:0 CoA Isoheptadecanoyl-CoA -> 1-isoheptadecanoyl-sn-glycerol 3-phosphate (15-methyl-hexadecanoyl, iso-C17) + CoA  (cytosol)
   Genes: g.29103.CDS.1114 and g.29103.CDS.3016

80. isoheptadecanoyl-1-acylglycerol-3-phosphate O-acyltransferase (ACOAAGPATI17), EC 2.3.1.51
   1-isoheptadecanoyl-sn-glycerol 3-phosphate (15-methyl-hexadecanoyl, iso-C17) + fa11coa, Iso-C17:0 CoA Isoheptadecanoyl-CoA -> CoA + 1,2-diisoheptadecanoyl-sn-glycerol 3-phosphate (15-methyl-hexadecanoyl, iso-C17)  (cytosol)
   Genes: g.29103.CDS.1844

81. isoheptadecanoyl-phosphatidate cytidylyltransferase (DASYNI17), EC 2.7.7.41
   CTP + H+ + 1,2-diisoheptadecanoyl-sn-glycerol 3-phosphate (15-methyl-hexadecanoyl, iso-C17) -> CDP-1,2-diisoheptadecanoylglycerol (15-methyl-hexadecanoyl, iso-C17) + Diphosphate  (cytosol)
   Genes: g.29103.CDS.1504

82. isoheptadecanoyl-CDPdiacylglycerolsn-glycerol-3-phosphate 3-phosphatidyltransferase (PGSAI17), EC 2.7.8.5
   CDP-1,2-diisoheptadecanoylglycerol (15-methyl-hexadecanoyl, iso-C17) + Glycerol 3-phosphate -> CMP + H+ + Phosphatidylglycerophosphate (15-methyl-hexadecanoyl, iso-C17)  (cytosol)
   Genes: g.29103.CDS.1861

83. isoheptadecanoyl-Phosphatidylglycerophosphate phosphohydrolase (PGPPI17), EC 3.1.3.27
   H2O + Phosphatidylglycerophosphate (15-methyl-hexadecanoyl, iso-C17) -> Phosphatidylglycerol (15-methyl-hexadecanoyl, iso-C17) + phosphate  (cytosol)

84. isoheptadecanoyl-CDPdiacylglycerol-serine O-phosphatidyltransferase (PSSAI17), EC 2.7.8.8
   CDP-1,2-diisoheptadecanoylglycerol (15-methyl-hexadecanoyl, iso-C17) + L-serine -> CMP + H+ + Phosphatidylserine (15-methyl-hexadecanoyl, iso-C17)  (cytosol)

85. isoheptadecanoyl-phosphatidylserine decarboxylase (PSDI17), EC 4.1.1.65
   H+ + Phosphatidylserine (15-methyl-hexadecanoyl, iso-C17) -> CO2 + Phosphatidylethanolamine (15-methyl-hexadecanoyl, iso-C17)  (cytosol)

86. Glycerol-3-Phosphate Dehydrogenase (NAD) (G3PD1), EC 1.1.1.94
   Glycerol 3-phosphate + NAD+ <-> Dihydroxyacetone phosphate + H+ + NADH  (cytosol)
   Genes: g.29103.CDS.2737 or g.29103.CDS.2737

87. Alkaline Phosphatase (ALKP), EC 3.1.3.1
   Dihydroxyacetone phosphate + H2O -> glycerone + phosphate  (cytosol)
   Genes: g.29103.CDS.3045 or g.29103.CDS.763

88. glycerol-3-phosphate dehydrogenase (NADP) (G3PD2), EC 1.1.1.94
   Glycerol 3-phosphate + NADP+ -> Dihydroxyacetone phosphate + H+ + NADPH  (cytosol)
   Genes: g.29103.CDS.2737 or g.29103.CDS.2737

89. Phosphatidylserine syntase (n-C18:0) (PSSA180), EC 2.7.8.8
   CDP-1,2-dioctadecanoylglycerol + L-serine -> CMP + H+ + phosphatidylserine (dioctadecanoyl, n-C18:0)  (cytosol)

90. Phosphatidylserine decarboxylase (n-C18:0) (PSD180), EC 4.1.1.65
   H+ + phosphatidylserine (dioctadecanoyl, n-C18:0) -> CO2 + phosphatidylethanolamine (dioctadecanoyl, n-C18:0)  (cytosol)

91. Glycerophosphodiester Phosphodiesterase (Glycerophosphocholine) (GPDDA1), EC 3.1.4.2, 3.1.4.46
   sn-Glycero-3-phosphocholine + H2O -> Choline + Glycerol 3-phosphate + H+  (cytosol)
   Genes: g.29103.CDS.1094 or g.29103.CDS.2723

92. Lysophospholipase L1 (2-acylglycerophosphoethanolamine, n-C12:0) (LPLIPAL1E120), EC 3.1.1.5
   1-Acyl-sn-glycero-3-phosphoethanolamine (n-C12:0) + H2O -> laurate + sn-Glycero-3-phosphoethanolamine + H+  (cytosol)
   Genes: g.29103.CDS.665 or g.29103.CDS.2856

93. Glycerophosphodiester phosphodiesterase (Glycerophosphoethanolamine) (GPDDA2), EC 3.1.4.46
   sn-Glycero-3-phosphoethanolamine + H2O -> Ethanolamine + Glycerol 3-phosphate + H+  (cytosol)
   Genes: g.29103.CDS.2723 or g.29103.CDS.1094

94. Lysophospholipase L1 (2-acylglycerophosphoethanolamine, n-C14:0) (LPLIPAL1E140), EC 3.1.1.5
   1-Acyl-sn-glycero-3-phosphoethanolamine (n-C14:0) + H2O -> sn-Glycero-3-phosphoethanolamine + H+ + tetradecanoate (n-C14:0)  (cytosol)
   Genes: g.29103.CDS.665 or g.29103.CDS.2856

95. Lysophospholipase L1 (2-acylglycerophosphoethanolamine, n-C14:1) (LPLIPAL1E141), EC 3.1.1.5
   1-Acyl-sn-glycero-3-phosphoethanolamine (n-C14:1) + H2O -> sn-Glycero-3-phosphoethanolamine + H+ + tetradecenoate (n-C14:1)  (cytosol)
   Genes: g.29103.CDS.665 or g.29103.CDS.2856

96. Lysophospholipase L1 (2-acylglycerophosphoethanolamine, n-C16:0) (LPLIPAL1E160), EC 3.1.1.5
   1-Acyl-sn-glycero-3-phosphoethanolamine (n-C16:0) + H2O -> sn-Glycero-3-phosphoethanolamine + H+ + Hexadecanoate (n-C16:0)  (cytosol)
   Genes: g.29103.CDS.665 or g.29103.CDS.2856

97. Lysophospholipase L1 (2-acylglycerophosphoethanolamine, n-C16:1) (LPLIPAL1E161), EC 3.1.1.5
   1-Acyl-sn-glycero-3-phosphoethanolamine (n-C16:1) + H2O -> sn-Glycero-3-phosphoethanolamine + H+ + Hexadecenoate (n-C16:1)  (cytosol)
   Genes: g.29103.CDS.665 or g.29103.CDS.2856

98. Lysophospholipase L1 (2-acylglycerophosphoethanolamine, n-C18:0) (LPLIPAL1E180), EC 3.1.1.5
   1-Acyl-sn-glycero-3-phosphoethanolamine (n-C18:0) + H2O -> sn-Glycero-3-phosphoethanolamine + H+ + octadecanoate (n-C18:0)  (cytosol)
   Genes: g.29103.CDS.665 or g.29103.CDS.2856

99. Lysophospholipase L1 (2-acylglycerophosphoethanolamine, n-C18:1) (LPLIPAL1E181), EC 3.1.1.5
   1-Acyl-sn-glycero-3-phosphoethanolamine (n-C18:1) + H2O -> sn-Glycero-3-phosphoethanolamine + H+ + octadecenoate (n-C18:1)  (cytosol)
   Genes: g.29103.CDS.665 or g.29103.CDS.2856

100. Lysophospholipase L1 (2-acylglycerophosphoglycerol, n-C12:0) (LPLIPAL1G120), EC 3.1.1.5
   1-Acyl-sn-glycero-3-phosphoglycerol (n-C12:0) + H2O -> laurate + Glycerophosphoglycerol + H+  (cytosol)
   Genes: g.29103.CDS.665 or g.29103.CDS.2856

101. Glycerophosphodiester phosphodiesterase (Glycerophosphoglycerol) (GPDDA4), EC 3.1.4.46
   Glycerophosphoglycerol + H2O -> Glycerol 3-phosphate + Glycerol + H+  (cytosol)
   Genes: g.29103.CDS.1094 or g.29103.CDS.2723

102. Lysophospholipase L1 (2-acylglycerophosphoglycerol, n-C14:0) (LPLIPAL1G140), EC 3.1.1.5
   1-Acyl-sn-glycero-3-phosphoglycerol (n-C14:0) + H2O -> Glycerophosphoglycerol + H+ + tetradecanoate (n-C14:0)  (cytosol)
   Genes: g.29103.CDS.665 or g.29103.CDS.2856

103. Lysophospholipase L1 (2-acylglycerophosphoglycerol, n-C14:1) (LPLIPAL1G141), EC 3.1.1.5
   1-Acyl-sn-glycero-3-phosphoglycerol (n-C14:1) + H2O -> Glycerophosphoglycerol + H+ + tetradecenoate (n-C14:1)  (cytosol)
   Genes: g.29103.CDS.665 or g.29103.CDS.2856

104. Lysophospholipase L1 (2-acylglycerophosphoglycerol, n-C16:0) (LPLIPAL1G160), EC 3.1.1.5
   1-Acyl-sn-glycero-3-phosphoglycerol (n-C16:0) + H2O -> Glycerophosphoglycerol + H+ + Hexadecanoate (n-C16:0)  (cytosol)
   Genes: g.29103.CDS.665 or g.29103.CDS.2856

105. Lysophospholipase L1 (2-acylglycerophosphoglycerol, n-C16:1) (LPLIPAL1G161), EC 3.1.1.5
   1-Acyl-sn-glycero-3-phosphoglycerol (n-C16:1) + H2O -> Glycerophosphoglycerol + H+ + Hexadecenoate (n-C16:1)  (cytosol)
   Genes: g.29103.CDS.665 or g.29103.CDS.2856

106. Lysophospholipase L1 (2-acylglycerophosphoglycerol, n-C18:0) (LPLIPAL1G180), EC 3.1.1.5
   1-Acyl-sn-glycero-3-phosphoglycerol (n-C18:0) + H2O -> Glycerophosphoglycerol + H+ + octadecanoate (n-C18:0)  (cytosol)
   Genes: g.29103.CDS.665 or g.29103.CDS.2856

107. Lysophospholipase L1 (2-acylglycerophosphoglycerol, n-C18:1) (LPLIPAL1G181), EC 3.1.1.5
   1-Acyl-sn-glycero-3-phosphoglycerol (n-C18:1) + H2O -> Glycerophosphoglycerol + H+ + octadecenoate (n-C18:1)  (cytosol)
   Genes: g.29103.CDS.665 or g.29103.CDS.2856

108. Lysophospholipase L2 (2-acylglycerophosphotidate, n-C12:0) (LPLIPAL2A120), EC 3.1.1.5
   2-dodecanoyl-sn-glycerol 3-phosphate + H2O -> laurate + Glycerol 3-phosphate + 2 H+  (cytosol)
   Genes: g.29103.CDS.665 or g.29103.CDS.2856

109. Lysophospholipase L2 (2-acylglycerophosphotidate, n-C14:0) (LPLIPAL2A140), EC 3.1.1.5
   2-tetradecanoyl-sn-glycerol 3-phosphate + H2O -> Glycerol 3-phosphate + 2 H+ + tetradecanoate (n-C14:0)  (cytosol)
   Genes: g.29103.CDS.665 or g.29103.CDS.2856

110. Lysophospholipase L2 (2-acylglycerophosphotidate, n-C14:1) (LPLIPAL2A141), EC 3.1.1.5
   2-tetradec-7-enoyl-sn-glycerol 3-phosphate + H2O -> Glycerol 3-phosphate + 2 H+ + tetradecenoate (n-C14:1)  (cytosol)
   Genes: g.29103.CDS.665 or g.29103.CDS.2856

111. Lysophospholipase L2 (2-acylglycerophosphotidate, n-C16:0) (LPLIPAL2A160), EC 3.1.1.5
   2-hexadecanoyl-sn-glycerol 3-phosphate + H2O -> Glycerol 3-phosphate + 2 H+ + Hexadecanoate (n-C16:0)  (cytosol)
   Genes: g.29103.CDS.665 or g.29103.CDS.2856

112. Lysophospholipase L2 (2-acylglycerophosphotidate, n-C16:1) (LPLIPAL2A161), EC 3.1.1.5
   2-hexadec-9-enoyl-sn-glycerol 3-phosphate + H2O -> Glycerol 3-phosphate + 2 H+ + Hexadecenoate (n-C16:1)  (cytosol)
   Genes: g.29103.CDS.665 or g.29103.CDS.2856

113. Lysophospholipase L2 (2-acylglycerophosphotidate, n-C18:0) (LPLIPAL2A180), EC 3.1.1.5
   2-octadecanoyl-sn-glycerol 3-phosphate + H2O -> Glycerol 3-phosphate + 2 H+ + octadecanoate (n-C18:0)  (cytosol)
   Genes: g.29103.CDS.665 or g.29103.CDS.2856

114. Lysophospholipase L2 (2-acylglycerophosphotidate, n-C18:1) (LPLIPAL2A181), EC 3.1.1.5
   2-octadec-11-enoyl-sn-glycerol 3-phosphate + H2O -> Glycerol 3-phosphate + 2 H+ + octadecenoate (n-C18:1)  (cytosol)
   Genes: g.29103.CDS.665 or g.29103.CDS.2856

115. Lysophospholipase L2 (2-acylglycerophosphoethanolamine, n-C12:0) (LPLIPAL2E120), EC 3.1.1.5
   2-Acyl-sn-glycero-3-phosphoethanolamine (n-C12:0) + H2O -> laurate + sn-Glycero-3-phosphoethanolamine + H+  (cytosol)
   Genes: g.29103.CDS.665 or g.29103.CDS.2856

116. Lysophospholipase L2 (2-acylglycerophosphoethanolamine, n-C14:0) (LPLIPAL2E140), EC 3.1.1.5
   2-Acyl-sn-glycero-3-phosphoethanolamine (n-C14:0) + H2O -> sn-Glycero-3-phosphoethanolamine + H+ + tetradecanoate (n-C14:0)  (cytosol)
   Genes: g.29103.CDS.665 or g.29103.CDS.2856

117. Lysophospholipase L2 (2-acylglycerophosphoethanolamine, n-C14:1) (LPLIPAL2E141), EC 3.1.1.5
   2-Acyl-sn-glycero-3-phosphoethanolamine (n-C14:1) + H2O -> sn-Glycero-3-phosphoethanolamine + H+ + tetradecenoate (n-C14:1)  (cytosol)
   Genes: g.29103.CDS.665 or g.29103.CDS.2856

118. Lysophospholipase L2 (2-acylglycerophosphoethanolamine, n-C16:0) (LPLIPAL2E160), EC 3.1.1.5
   2-Acyl-sn-glycero-3-phosphoethanolamine (n-C16:0) + H2O -> sn-Glycero-3-phosphoethanolamine + H+ + Hexadecanoate (n-C16:0)  (cytosol)
   Genes: g.29103.CDS.665 or g.29103.CDS.2856

119. Lysophospholipase L2 (2-acylglycerophosphoethanolamine, n-C16:1) (LPLIPAL2E161), EC 3.1.1.5
   2-Acyl-sn-glycero-3-phosphoethanolamine (n-C16:1) + H2O -> sn-Glycero-3-phosphoethanolamine + H+ + Hexadecenoate (n-C16:1)  (cytosol)
   Genes: g.29103.CDS.665 or g.29103.CDS.2856

120. Lysophospholipase L2 (2-acylglycerophosphoethanolamine, n-C18:0) (LPLIPAL2E180), EC 3.1.1.5
   2-Acyl-sn-glycero-3-phosphoethanolamine (n-C18:0) + H2O -> sn-Glycero-3-phosphoethanolamine + H+ + octadecanoate (n-C18:0)  (cytosol)
   Genes: g.29103.CDS.665 or g.29103.CDS.2856

121. Lysophospholipase L2 (2-acylglycerophosphoethanolamine, n-C18:1) (LPLIPAL2E181), EC 3.1.1.5
   2-Acyl-sn-glycero-3-phosphoethanolamine (n-C18:1) + H2O -> sn-Glycero-3-phosphoethanolamine + H+ + octadecenoate (n-C18:1)  (cytosol)
   Genes: g.29103.CDS.665 or g.29103.CDS.2856

122. Lysophospholipase L2 (2-acylglycerophosphoglycerol, n-C12:0) (LPLIPAL2G120), EC 3.1.1.5
   2-Acyl-sn-glycero-3-phosphoglycerol (n-C12:0) + H2O -> laurate + Glycerophosphoglycerol + H+  (cytosol)
   Genes: g.29103.CDS.665 or g.29103.CDS.2856

123. Lysophospholipase L2 (2-acylglycerophosphoglycerol, n-C14:0) (LPLIPAL2G140), EC 3.1.1.5
   2-Acyl-sn-glycero-3-phosphoglycerol (n-C14:0) + H2O -> Glycerophosphoglycerol + H+ + tetradecanoate (n-C14:0)  (cytosol)
   Genes: g.29103.CDS.665 or g.29103.CDS.2856

124. Lysophospholipase L2 (2-acylglycerophosphoglycerol, n-C14:1) (LPLIPAL2G141), EC 3.1.1.5
   2-Acyl-sn-glycero-3-phosphoglycerol (n-C14:1) + H2O -> Glycerophosphoglycerol + H+ + tetradecenoate (n-C14:1)  (cytosol)
   Genes: g.29103.CDS.665 or g.29103.CDS.2856

125. Lysophospholipase L2 (2-acylglycerophosphoglycerol, n-C16:0) (LPLIPAL2G160), EC 3.1.1.5
   2-Acyl-sn-glycero-3-phosphoglycerol (n-C16:0) + H2O -> Glycerophosphoglycerol + H+ + Hexadecanoate (n-C16:0)  (cytosol)
   Genes: g.29103.CDS.665 or g.29103.CDS.2856

126. Lysophospholipase L2 (2-acylglycerophosphoglycerol, n-C16:1) (LPLIPAL2G161), EC 3.1.1.5
   2-Acyl-sn-glycero-3-phosphoglycerol (n-C16:1) + H2O -> Glycerophosphoglycerol + H+ + Hexadecenoate (n-C16:1)  (cytosol)
   Genes: g.29103.CDS.665 or g.29103.CDS.2856

127. Lysophospholipase L2 (2-acylglycerophosphoglycerol, n-C18:0) (LPLIPAL2G180), EC 3.1.1.5
   2-Acyl-sn-glycero-3-phosphoglycerol (n-C18:0) + H2O -> Glycerophosphoglycerol + H+ + octadecanoate (n-C18:0)  (cytosol)
   Genes: g.29103.CDS.665 or g.29103.CDS.2856

128. Lysophospholipase L2 (2-acylglycerophosphoglycerol, n-C18:1) (LPLIPAL2G181), EC 3.1.1.5
   2-Acyl-sn-glycero-3-phosphoglycerol (n-C18:1) + H2O -> Glycerophosphoglycerol + H+ + octadecenoate (n-C18:1)  (cytosol)
   Genes: g.29103.CDS.665 or g.29103.CDS.2856

129. Phosphoethanolamine Cytidyltransferase (PETHCT), EC 2.7.7.14
   CTP + O-phosphonatoethanaminium(1-) + H+ -> CDP-ethanolamine(1-) + Diphosphate  (cytosol)
   Genes: g.29103.CDS.1130

Genes: g.29103.CDS.1675, g.29103.CDS.1844, g.29103.CDS.3045, g.29103.CDS.763, g.29103.CDS.1504, g.29103.CDS.1114, g.29103.CDS.3016, g.29103.CDS.2737, g.29103.CDS.2275, g.29103.CDS.1094, g.29103.CDS.2723, g.29103.CDS.665, g.29103.CDS.2856, g.29103.CDS.1130, g.29103.CDS.1861